Complex: Predicted complex MAPKAPK2-RSRC2
Organism: Homo sapiens
Complex Portal accession: CPX-24111

Components:
MAPKAPK2 (MAP kinase-activated protein kinase 2, UniProt P49137)
RSRC2 (Arginine/serine-rich coiled-coil protein 2, UniProt Q7L4I2)

hu.MAP: huMAP3_05536.1
Evidence: machine learning method evidence used in automatic assertion (ECO:0008004)